Clusters of the STRING functional association network
Organism: Salmonella bongori NCTC 12419

Amino-acid biosynthesis, and Cysteine and methionine metabolism: thrA, thrB, thrC, dapB, dapD, mmuM, aroL, ybiB, serC, aroA, aroQ, aroD, trpE, trpD, trpC, trpB, trpA, pabB, yebR_1, hisG, hisD, hisC, hisB, hisH, hisA, hisF, hisI, aroC, dapL, dapA, pheA, tyrA, lysA, serA, metK, metC, aroE, pabA, aroB, aroK, asd, dapF, metR, metE, metJ, metB, metL, metF, metA, metH, lysC, tyrB
Amino-acid biosynthesis, and Cysteine and methionine metabolism: thrA, thrB, thrC, mmuM, aroL, ybiB, serC, aroA, aroQ, aroD, trpE, trpD, trpC, trpB, trpA, pabB, yebR_1, hisG, hisD, hisC, hisB, hisH, hisA, hisF, hisI, aroC, pheA, tyrA, serA, metK, metC, aroE, pabA, aroB, aroK, asd, metR, metE, metJ, metB, metL, metF, metA, metH, lysC, tyrB
Aromatic amino acid family biosynthetic process, and Histidine biosynthetic process: aroL, ybiB, aroA, aroD, trpE, trpD, trpC, trpB, trpA, pabB, hisG, hisD, hisC, hisB, hisH, hisA, hisF, hisI, aroC, pheA, tyrA, aroE, pabA, aroB, aroK
Aromatic amino acid family biosynthetic process: aroL, ybiB, aroA, aroD, trpE, trpD, trpC, trpB, trpA, pabB, aroC, pheA, tyrA, aroE, pabA, aroB, aroK
Aromatic amino acid biosynthesis: aroL, aroA, aroC, pheA, tyrA, aroE, aroB, aroK
Tryptophan metabolic process: trpD, trpC, trpB, trpA, pabB
Histidine biosynthesis: hisB, hisH, hisA, hisF, hisI
Aspartate family amino acid biosynthetic process, and Cys/Met metabolism, pyridoxal phosphate-dependent enzyme: thrA, thrB, thrC, mmuM, serC, aroQ, yebR_1, serA, metK, metC, asd, metR, metE, metJ, metB, metL, metF, metA, metH, lysC, tyrB
Aspartate family amino acid biosynthetic process: thrA, thrB, thrC, metC, asd, metR, metE, metJ, metB, metL, metF, metA, metH, lysC
Homoserine metabolic process, and S-methyltransferase activity: metC, metE, metB, metF, metA, metH
Threonine biosynthetic process: thrA, thrB, thrC, asd, metL, lysC
Mixed, incl. Homocysteine-binding domain, and Aspartate/other aminotransferase: mmuM, aroQ, yebR_1, metK, tyrB
Lysine biosynthesis: dapB, dapD, dapA, lysA, dapF
Glutamine family amino acid biosynthetic process, and Arginine catabolic process: proB, proA, proC, kipI, pxpC, ybgL_1, putA, putP, gdhA, astC, astA, astD, astB, astE, ydgI_2, glsA_2, prr_3, argA, arcC, patA, fadH, argG, gltB, gltD, argR, argD, glnA, argE, argC, argB, argH, murI, argR_2, SBG_RS20360, argF, arcC1, arcA_2, argI
Mixed, incl. Glutamate metabolic process, and L-proline biosynthetic process: proB, proA, proC, kipI, pxpC, ybgL_1, putA, putP, gdhA, astC, astA, astD, astB, astE, glsA_2, prr_3, patA, fadH, gltB, gltD, glnA, murI
Mixed, incl. Glutamine family amino acid biosynthetic process, and Putrescine catabolic process: proB, proA, proC, kipI, pxpC, ybgL_1, putA, putP, gdhA, glsA_2, prr_3, patA, fadH, gltB, gltD, glnA, murI
Proline metabolic process: proB, proA, proC, putA, putP
Glutamate biosynthetic process, and Cyclophilin-like domain superfamily: kipI, pxpC, ybgL_1, gdhA, gltD, glnA
Ribosome: rpsT, rpsB, tig, rpmE2, rpsA, rpmF, infC, rpmI, rplT, rplY, rplS, trmD, rimM, rpsP, smpB, rpsU, rpsO, rpmA, rpsI, rplM, rplQ, rpoA, rpsD, rpsK, rpsM, rplO, rpmD, rpsE, rplR, rplF, rpsH, rpsN, rplE, rplX, rplN, rpsQ, rpmC, rplP, rpsC, rplV, rpsS, rplB, rplW, rplD, rplC, rpsJ, tufA, fusA, rpsG, rpsL, rpmG, tufB, rplK, rplA, rplJ, rplL, rpsF, rpsR, rplI
Arginine catabolic process to glutamate: astC, astA, astD, astB, astE
Arginine biosynthetic process, and Carbamate kinase: ydgI_2, argA, arcC, argG, argR, argD, argE, argC, argB, argH, argR_2, SBG_RS20360, argF, arcC1, arcA_2, argI
Arginine biosynthetic process via ornithine, and Arginosuccinate synthase: argA, argG, argC, argB, argH
Carbamate kinase, and Ornithine carbamoyltransferase: arcC, argF, arcC1, arcA_2, argI
Mixed, incl. Riboflavin metabolism, and Tetrahydrofolate biosynthetic process: ribF, folK, ribD, ribH, ybjI, ybjJ_2, hpaC, hpaB, ribE, ribA, folE, cvpA, dedD, folC, dedA, truA, usg, pdxB, div, yfhC, SBG_RS13210, epd, ribB, folB, folP, yigB, ubiB, birA, aphA
Riboflavin metabolism, and Tetrahydrofolate biosynthetic process: ribF, folK, ribD, ribH, ybjI, ybjJ_2, hpaC, hpaB, ribE, ribA, folE, yfhC, SBG_RS13210, ribB, folB, folP, yigB, ubiB, birA, aphA
Riboflavin metabolic process, and Tetrahydrofolate biosynthetic process: folK, ribD, ribH, ribE, ribA, folE, yfhC, SBG_RS13210, ribB, folB, folP, birA
Ribosome: rpsT, rpsB, rpmE2, rpsA, rpmF, rpmI, rplT, rplY, rplS, trmD, rimM, rpsP, rpsU, rpsO, rpmA, rpsI, rplM, rplQ, rpoA, rpsD, rpsK, rpsM, rplO, rpmD, rpsE, rplR, rplF, rpsH, rpsN, rplE, rplX, rplN, rpsQ, rpmC, rplP, rpsC, rplV, rpsS, rplB, rplW, rplD, rplC, rpsJ, fusA, rpsG, rpsL, rpmG, rplK, rplA, rplJ, rplL, rpsF, rpsR, rplI
Riboflavin metabolic process: ribD, ribH, ribE, ribA, ribB
Ribosome: rpsT, rpsB, rpmE2, rpsA, rpmF, rpmI, rplT, rplY, rpsU, rpsO, rpmA, rpsI, rplM, rplQ, rpoA, rpsD, rpsK, rpsM, rplO, rpmD, rpsE, rplR, rplF, rpsH, rpsN, rplE, rplX, rplN, rpsQ, rpmC, rplP, rpsC, rplV, rpsS, rplB, rplW, rplD, rplC, rpsJ, fusA, rpsG, rpsL, rpmG, rplK, rplJ, rplL, rpsR, rplI
Tetrahydrofolate biosynthetic process: folK, folE, SBG_RS13210, folB, folP
Riboflavin metabolism: ribF, hpaC, hpaB, yigB, ubiB, aphA
Ribosome: rpsB, rpmI, rplT, rpsO, rpmA, rpsI, rplM, rplQ, rpsK, rpsM, rplO, rpmD, rpsE, rplR, rplF, rpsH, rpsN, rplE, rplX, rplN, rpsQ, rpmC, rplP, rpsC, rplV, rpsS, rplB, rplW, rplD, rplC, rpsJ, fusA, rpsG, rpsL, rplK, rplJ, rplL, rpsR, rplI
Mixed, incl. Sporulation-like domain, and tRNA pseudouridine synthesis: cvpA, dedD, folC, dedA, truA, usg
